GDP-alpha-D-mannose biosynthesis in Marinobacter salsuginis

Class: Nucleotide-sugar biosynthesis. Proteins placed by automatic annotation (unreviewed entries).

Sub-pathway: GDP-alpha-D-mannose from alpha-D-mannose 1-phosphate (GTP route)
Step 1 of 1: mannose-1-phosphate guanylyltransferase (EC 2.7.7.13); mannose-6-phosphate isomerase (EC 5.3.1.8). Genes: cpsB (MS5N3_34080, A0A5M3PSX6)
  alpha-D-mannose 1-phosphate + GTP + H(+) = GDP-alpha-D-mannose + diphosphate [RHEA:15229]
  D-mannose 6-phosphate = D-fructose 6-phosphate [RHEA:12356]
